Pathway: Peptidoglycan biosynthesis - Lachnospiraceae bacterium KM106-2
KEGG pathway lbx00550
Organism: Lachnospiraceae bacterium KM106-2 (Prokaryotes > Bacteria > Clostridia > unclassified Lachnospiraceae)
Projected from a reference pathway through KEGG orthologs, so not all of it need apply to this organism.
Class: Metabolism > Glycan biosynthesis and metabolism

Peptidoglycan is a macromolecule made of long aminosugar strands cross-linked by short peptides. It forms the cell wall in bacteria surrounding the cytoplasmic membrane. The glycan strands are typically comprised of repeating N-acetylglucosamine (GlcNAc) and N-acetylmuramic acid (MurNAc) disaccharides. Each MurNAc is linked to a peptide of three to five amino acid residues. Disaccharide subunits are first assembled on the cytoplasmic side of the bacterial membrane on a polyisoprenoid anchor (lipid I and II). Polymerization of disaccharide subunits by transglycosylases and cross-linking of glycan strands by transpeptidases occur on the other side of the membrane. Bacterial cell wall biosynthesis inhibitors form a major class of antibiotics.

Reactions
  UDP-N-acetyl-alpha-D-glucosamine => UDP-N-acetyl-3-(1-carboxyvinyl)-D-glucosamine. Phosphoenolpyruvate + UDP-N-acetyl-alpha-D-glucosamine <=> UDP-N-acetyl-3-(1-carboxyvinyl)-D-glucosamine + Orthophosphate (R00660, EC 2.5.1.7). Catalysed by UDP-N-acetylglucosamine 1-carboxyvinyltransferase: lbkm_1693, lbkm_3392.
  UDP-N-acetyl-3-(1-carboxyvinyl)-D-glucosamine => UDP-N-acetylmuramate. UDP-N-acetylmuramate + NAD+ <=> UDP-N-acetyl-3-(1-carboxyvinyl)-D-glucosamine + NADH + H+ (R03191, EC 1.3.1.98). Catalysed by UDP-N-acetylmuramate dehydrogenase: lbkm_3717.
  UDP-N-acetylmuramate => UDP-N-acetylmuramoyl-L-alanine. ATP + UDP-N-acetylmuramate + L-Alanine <=> ADP + Orthophosphate + UDP-N-acetylmuramoyl-L-alanine (R03193, EC 6.3.2.8). Catalysed by UDP-N-acetylmuramate--alanine ligase: lbkm_3205.
  UDP-N-acetylmuramoyl-L-alanine => UDP-N-acetylmuramoyl-L-alanyl-D-glutamate. ATP + UDP-N-acetylmuramoyl-L-alanine + D-Glutamate <=> ADP + Orthophosphate + UDP-N-acetylmuramoyl-L-alanyl-D-glutamate (R02783, EC 6.3.2.9). Catalysed by UDP-N-acetylmuramoylalanine--D-glutamate ligase: lbkm_1695.
  UDP-N-acetylmuramoyl-L-alanyl-gamma-D-glutamyl-L-lysine + D-Alanyl-D-alanine => UDPMurNAc(oyl-L-Ala-D-gamma-Glu-L-Lys-D-Ala-D-Ala). ATP + UDP-N-acetylmuramoyl-L-alanyl-gamma-D-glutamyl-L-lysine + D-Alanyl-D-alanine <=> ADP + Orthophosphate + UDPMurNAc(oyl-L-Ala-D-gamma-Glu-L-Lys-D-Ala-D-Ala) (R04573, EC 6.3.2.10). Catalysed by UDP-N-acetylmuramoyl-tripeptide--D-alanyl-D-alanine ligase: lbkm_1717.
  UDPMurNAc(oyl-L-Ala-D-gamma-Glu-L-Lys-D-Ala-D-Ala) + di-trans,poly-cis-Undecaprenyl phosphate => MurAc(oyl-L-Ala-D-gamma-Glu-L-Lys-D-Ala-D-Ala)-diphospho-undecaprenol. UDPMurNAc(oyl-L-Ala-D-gamma-Glu-L-Lys-D-Ala-D-Ala) + di-trans,poly-cis-Undecaprenyl phosphate <=> UMP + MurAc(oyl-L-Ala-D-gamma-Glu-L-Lys-D-Ala-D-Ala)-diphospho-undecaprenol (R05629, EC 2.7.8.13). Catalysed by phospho-N-acetylmuramoyl-pentapeptide-transferase: lbkm_1696, lbkm_3678.
  MurAc(oyl-L-Ala-D-gamma-Glu-L-Lys-D-Ala-D-Ala)-diphospho-undecaprenol => Undecaprenyl-diphospho-N-acetylmuramoyl-(N-acetylglucosamine)-L-alanyl-gamma-D-glutamyl-L-lysyl-D-alanyl-D-alanine. MurAc(oyl-L-Ala-D-gamma-Glu-L-Lys-D-Ala-D-Ala)-diphospho-undecaprenol + UDP-N-acetyl-alpha-D-glucosamine <=> Undecaprenyl-diphospho-N-acetylmuramoyl-(N-acetylglucosamine)-L-alanyl-gamma-D-glutamyl-L-lysyl-D-alanyl-D-alanine + UDP (R05662, EC 2.4.1.227). Catalysed by UDP-N-acetylglucosamine--N-acetylmuramyl-(pentapeptide) pyrophosphoryl-undecaprenol N-acetylglucosamine transferase: lbkm_3400.
  UDP-N-acetylmuramoyl-L-alanyl-D-glutamate => UDP-N-acetylmuramoyl-L-alanyl-gamma-D-glutamyl-meso-2,6-diaminopimelate. ATP + UDP-N-acetylmuramoyl-L-alanyl-D-glutamate + meso-2,6-Diaminoheptanedioate <=> ADP + Orthophosphate + UDP-N-acetylmuramoyl-L-alanyl-gamma-D-glutamyl-meso-2,6-diaminopimelate (R02788, EC 6.3.2.13). Catalysed by UDP-N-acetylmuramoyl-L-alanyl-D-glutamate--2,6-diaminopimelate ligase: lbkm_1718, lbkm_1719.
  UDP-N-acetylmuramoyl-L-alanyl-gamma-D-glutamyl-meso-2,6-diaminopimelate + D-Alanyl-D-alanine => UDP-N-acetylmuramoyl-L-alanyl-D-glutamyl-6-carboxy-L-lysyl-D-alanyl-D-alanine. ATP + UDP-N-acetylmuramoyl-L-alanyl-gamma-D-glutamyl-meso-2,6-diaminopimelate + D-Alanyl-D-alanine <=> ADP + Orthophosphate + UDP-N-acetylmuramoyl-L-alanyl-D-glutamyl-6-carboxy-L-lysyl-D-alanyl-D-alanine (R04617, EC 6.3.2.10). Catalysed by UDP-N-acetylmuramoyl-tripeptide--D-alanyl-D-alanine ligase: lbkm_1717.
  UDP-N-acetylmuramoyl-L-alanyl-D-glutamyl-6-carboxy-L-lysyl-D-alanyl-D-alanine + di-trans,poly-cis-Undecaprenyl phosphate => Undecaprenyl-diphospho-N-acetylmuramoyl-L-alanyl-D-glutamyl-meso-2,6-diaminopimeloyl-D-alanyl-D-alanine. UDP-N-acetylmuramoyl-L-alanyl-D-glutamyl-6-carboxy-L-lysyl-D-alanyl-D-alanine + di-trans,poly-cis-Undecaprenyl phosphate <=> UMP + Undecaprenyl-diphospho-N-acetylmuramoyl-L-alanyl-D-glutamyl-meso-2,6-diaminopimeloyl-D-alanyl-D-alanine (R05630, EC 2.7.8.13). Catalysed by phospho-N-acetylmuramoyl-pentapeptide-transferase: lbkm_1696, lbkm_3678.
  Undecaprenyl-diphospho-N-acetylmuramoyl-L-alanyl-D-glutamyl-meso-2,6-diaminopimeloyl-D-alanyl-D-alanine => Undecaprenyl-diphospho-N-acetylmuramoyl-(N-acetylglucosamine)-L-alanyl-D-glutamyl-meso-2,6-diaminopimeloyl-D-alanyl-D-alanine. Undecaprenyl-diphospho-N-acetylmuramoyl-L-alanyl-D-glutamyl-meso-2,6-diaminopimeloyl-D-alanyl-D-alanine + UDP-N-acetyl-alpha-D-glucosamine <=> Undecaprenyl-diphospho-N-acetylmuramoyl-(N-acetylglucosamine)-L-alanyl-D-glutamyl-meso-2,6-diaminopimeloyl-D-alanyl-D-alanine + UDP (R05032, EC 2.4.1.227). Catalysed by UDP-N-acetylglucosamine--N-acetylmuramyl-(pentapeptide) pyrophosphoryl-undecaprenol N-acetylglucosamine transferase: lbkm_3400.
  UDP-N-acetyl-3-(1-carboxyvinyl)-D-glucosamine => UDP-N-acetylmuramate. UDP-N-acetylmuramate + NADP+ <=> UDP-N-acetyl-3-(1-carboxyvinyl)-D-glucosamine + NADPH + H+ (R03192, EC 1.3.1.98). Catalysed by UDP-N-acetylmuramate dehydrogenase: lbkm_3717.
  D-Alanine <=> D-Alanyl-D-alanine. ATP + 2 D-Alanine <=> ADP + Orthophosphate + D-Alanyl-D-alanine (R01150, EC 6.3.2.4). Catalysed by D-alanine-D-alanine ligase: lbkm_3240.
  trans,trans-Farnesyl diphosphate => di-trans,poly-cis-Undecaprenyl diphosphate. trans,trans-Farnesyl diphosphate + 8 Isopentenyl diphosphate <=> di-trans,poly-cis-Undecaprenyl diphosphate + 8 Diphosphate (R06447, EC 2.5.1.31). Catalysed by undecaprenyl diphosphate synthase: lbkm_1613.
  di-trans,poly-cis-Undecaprenyl diphosphate => di-trans,poly-cis-Undecaprenyl phosphate. di-trans,poly-cis-Undecaprenyl diphosphate + H2O <=> di-trans,poly-cis-Undecaprenyl phosphate + Orthophosphate (R05627, EC 3.6.1.27). Catalysed by undecaprenyl-diphosphatase: lbkm_0577; undecaprenyl-diphosphatase: lbkm_3488.

Other genes on the map
  lbkm_1548: cell division protein FtsW [K03588; EC 2.4.99.28]
  lbkm_1694: cell division protein FtsW [K03588; EC 2.4.99.28]
  lbkm_1547: penicillin-binding protein A [K05364]
  lbkm_0008: multimodular transpeptidase-transglycosylase [K05366; EC 2.4.99.28, 3.4.16.4]
  lbkm_0922: cell division protein FtsW [K05837; EC 2.4.99.28]
  lbkm_1995: cell division protein FtsW [K05837; EC 2.4.99.28]
  lbkm_0817: D-alanyl-D-alanine carboxypeptidase [K07258; EC 3.4.16.4]
  lbkm_0834: D-alanyl-D-alanine carboxypeptidase [K07258; EC 3.4.16.4]
  lbkm_0924: D-alanyl-D-alanine carboxypeptidase [K07258; EC 3.4.16.4]
  lbkm_3305: D-alanyl-D-alanine carboxypeptidase [K07258; EC 3.4.16.4]
  lbkm_4212: D-alanyl-D-alanine carboxypeptidase [K07258; EC 3.4.16.4]
  lbkm_1181: D-alanyl-D-alanine carboxypeptidase [K07260; EC 3.4.17.14]
  lbkm_3236: D-alanyl-D-alanine carboxypeptidase [K07260; EC 3.4.17.14]
  lbkm_1697: cell division protein FtsI [peptidoglycan synthetase] [K08384]
  lbkm_3209: multimodular transpeptidase-transglycosylase [K18770; EC 2.4.99.28, 3.4.16.4]
